Trehalose biosynthesis in Comamonas piscis

Class: Glycan biosynthesis. Proteins placed by automatic annotation (unreviewed entries).

Member: trehalose-phosphatase (EC 3.1.3.12). Genes: otsB (HS961_11245, A0A7G5EH84)
  alpha,alpha-trehalose 6-phosphate + H2O = alpha,alpha-trehalose + phosphate [RHEA:23420]
